One subsystem of EMBL GEMs Algoriphagus halophilus DSM 15292, a genome-scale metabolic model of Algoriphagus halophilus DSM 15292: 3 reactions and 2 genes.
The model file names no subsystems; reactions are grouped by the subsystem or pathway that their identifiers have in BiGG, VMH, KEGG or MetaCyc, so a group may be only a fragment of its pathway.

- H2O + Cellobiose → 2 D-Glucose in the cytosol. Beta-glucosidase (EC 3.2.1.74), encoded by WP_074224834.1.
- H2O + Maltose → 2 D-Glucose in the cytosol. Alpha glucosidase (EC 3.2.1.20), encoded by WP_074225081.1.
- Maltose + Phosphate → D-Glucose + Beta D Glucose 1 phosphate in the cytosol. Maltose phosphorylase (EC 2.4.1.8), no gene assigned.

Subsystem: Starch and sucrose metabolism